AGORA2 Agrobacterium fabrum str C58: CoA synthesis
Organism: Agrobacterium fabrum str C58
11 reactions and 9 genes.

1. acyl-carrier protein synthase, EC 2.7.8.7
   apoprotein + CoA -> acyl carrier protein + H+ + adenosine 3,5-bismonophosphate(4-)  (cytosol)
   Genes: acpS [Atu1033]

2. 3-methyl-2-oxobutanoate hydroxymethyltransferase, EC 2.1.2.11
   3-methyl-2-oxobutanoate + H2O + 5,10-Methylenetetrahydrofolate -> 2-Dehydropantoate + 5,6,7,8-Tetrahydrofolate  (cytosol)
   Genes: 176299.1.3322.peg

3. 2 dehydropantoate 2 reductase, EC 1.1.1.169
   2-Dehydropantoate + H+ + NADPH <-> NADP+ + (R)-Pantoate  (cytosol)
   Genes: ilvC [Atu2019]

4. pantothenate synthase, EC 6.3.2.1
   beta-alanine + ATP + (R)-Pantoate -> AMP + H+ + (R)-Pantothenate + Diphosphate  (cytosol)
   Genes: 176299.1.3321.peg

5. Pantothenate Kinase, EC 2.7.1.33
   ATP + (R)-Pantothenate -> D-4-Phosphopantothenate + ADP + H+  (cytosol)
   Genes: 176299.1.37_7.peg

6. Phosphopantothenate-Cysteine Ligase, EC 6.3.2.-, 6.3.2.5
   D-4-Phosphopantothenate + ATP + L-cysteine -> N-((R)-4-Phosphopantothenoyl)-L-cysteine + AMP + H+ + Diphosphate  (cytosol)
   Genes: coaBC [Atu0316]

7. Phosphopantothenoylcysteine Decarboxylase, EC 4.1.1.36
   N-((R)-4-Phosphopantothenoyl)-L-cysteine + H+ -> CO2 + Pantetheine 4-phosphate  (cytosol)
   Genes: 176299.1.308.peg

8. Phosphopantetheine Adenylyltransferase (Ec 2.7.7.3)
   ATP + H+ + Pantetheine 4-phosphate -> Dephospho-CoA + Diphosphate  (cytosol)
   Genes: 176299.1.1698_15.peg

9. Dephospho Coenzyme A Kinase, EC 2.7.1.24
   ATP + Dephospho-CoA -> ADP + CoA + H+  (cytosol)
   Genes: 176299.1.5_12.peg

10. ATP:Pantothenate 4-Phosphotransferase, EC 2.7.1.33
   ATP + pantetheine <-> ADP + H+ + Pantetheine 4-phosphate  (cytosol)
   Genes: 176299.1.37_7.peg

11. (R)-4-Phosphopantothenate:L-Cysteine Ligase Ec:6.3.2.5
   D-4-Phosphopantothenate + CTP + L-cysteine -> N-((R)-4-Phosphopantothenoyl)-L-cysteine + CMP + H+ + Diphosphate  (cytosol)
   Genes: 176299.1.308.peg

Genes: acpS, 176299.1.5_12.peg, ilvC, 176299.1.3322.peg, 176299.1.3321.peg, 176299.1.37_7.peg, 176299.1.308.peg, coaBC, 176299.1.1698_15.peg